N(7)-methylguanine-tRNA biosynthesis in Pacificibacter maritimus

Class: tRNA modification. Proteins placed by automatic annotation (unreviewed entries).

Member: tRNA (guanine(46)-N(7))-methyltransferase (EC 2.1.1.33). Genes: trmB (EDD53_1773, A0A3N4U9F5)
  guanosine(46) in tRNA + S-adenosyl-L-methionine = N(7)-methylguanosine(46) in tRNA + S-adenosyl-L-homocysteine [RHEA:42708]
